# Nutrient uptake > phosphorus assimilation > phosphate homeostasis > E3 ubiquitin ligase (NLA)

Organism: Ceratophyllum demersum
Source: MapMan bin assignment (PLAZA 5.0)

Genes assigned to this bin (2):
- CDE07G0225
- CDE08G1096

Identifier: 25.3.3.2
Parent bin: Nutrient uptake > phosphorus assimilation > phosphate homeostasis
